MapMan bin: Cell wall organisation > pectin > rhamnogalacturonan II > biosynthesis > 2-keto-3-deoxymanno-octulosonic acid (KDO) biosynthesis > D-arabinose-5-phosphate isomerase
Species: Ceratophyllum demersum
Database: MapMan bin assignment (PLAZA 5.0)
Identifier: 21.3.3.1.2.1
Parent bin: Cell wall organisation > pectin > rhamnogalacturonan II > biosynthesis > 2-keto-3-deoxymanno-octulosonic acid (KDO) biosynthesis

Genes assigned to this bin (3):
- CDE02G1046
- CDE02G2420
- CDE04G1210
